Pathway: Ribosome - Methylobacter sp. S3L5C
KEGG pathway mesl03010
Organism: Methylobacter sp. S3L5C (Prokaryotes > Bacteria > other Gammaproteobacteria > Methylobacter)
Derived from the reference map by orthology, which does not show that the pathway is active here.
Class: Genetic Information Processing > Translation

## Genes
  rpsA (KKZ03_11180): 30S ribosomal protein S1 [K02945]
  rpsB (KKZ03_00480): 30S ribosomal protein S2 [K02967]
  rpsC (KKZ03_03075): 30S ribosomal protein S3 [K02982]
  rpsD (KKZ03_02985): 30S ribosomal protein S4 [K02986]
  rpsE (KKZ03_03020): 30S ribosomal protein S5 [K02988]
  rpsF (KKZ03_17030): 30S ribosomal protein S6 [K02990]
  rpsG (KKZ03_03125): 30S ribosomal protein S7 [K02992]
  rpsH (KKZ03_03035): 30S ribosomal protein S8 [K02994]
  rpsI (KKZ03_02310): 30S ribosomal protein S9 [K02996]
  rpsJ (KKZ03_03110): 30S ribosomal protein S10 [K02946]
  rpsK (KKZ03_02990): 30S ribosomal protein S11 [K02948]
  rpsL (KKZ03_03130): 30S ribosomal protein S12 [K02950]
  rpsM (KKZ03_02995): 30S ribosomal protein S13 [K02952]
  rpsN (KKZ03_03040): 30S ribosomal protein S14 [K02954]
  rpsO (KKZ03_18700): 30S ribosomal protein S15 [K02956]
  rpsP (KKZ03_01595): 30S ribosomal protein S16 [K02959]
  rpsQ (KKZ03_03060): 30S ribosomal protein S17 [K02961]
  rpsR (KKZ03_17025): 30S ribosomal protein S18 [K02963]
  rpsS (KKZ03_03085): 30S ribosomal protein S19 [K02965]
  rpsT (KKZ03_02265): 30S ribosomal protein S20 [K02968]
  rpsU (KKZ03_01825): 30S ribosomal protein S21 [K02970]
  KKZ03_08550: hypothetical protein [K02962]
  rplA (KKZ03_03155): 50S ribosomal protein L1 [K02863]
  rplB (KKZ03_03090): 50S ribosomal protein L2 [K02886]
  rplC (KKZ03_03105): 50S ribosomal protein L3 [K02906]
  rplD (KKZ03_03100): 50S ribosomal protein L4 [K02926]
  rplE (KKZ03_03045): 50S ribosomal protein L5 [K02931]
  rplF (KKZ03_03030): 50S ribosomal protein L6 [K02933]
  rplL (KKZ03_03145): 50S ribosomal protein L7/L12 [K02935]
  rplI (KKZ03_17015): 50S ribosomal protein L9 [K02939]
  rplJ (KKZ03_03150): 50S ribosomal protein L10 [K02864]
  rplK (KKZ03_03160): 50S ribosomal protein L11 [K02867]
  rplM (KKZ03_02315): 50S ribosomal protein L13 [K02871]
  rplN (KKZ03_03055): 50S ribosomal protein L14 [K02874]
  rplO (KKZ03_03010): 50S ribosomal protein L15 [K02876]
  rplP (KKZ03_03070): 50S ribosomal protein L16 [K02878]
  rplQ (KKZ03_02975): 50S ribosomal protein L17 [K02879]
  rplR (KKZ03_03025): 50S ribosomal protein L18 [K02881]
  rplS (KKZ03_01580): 50S ribosomal protein L19 [K02884]
  rplT (KKZ03_13235): 50S ribosomal protein L20 [K02887]
  rplU (KKZ03_02010): 50S ribosomal protein L21 [K02888]
  rplV (KKZ03_03080): 50S ribosomal protein L22 [K02890]
  rplW (KKZ03_03095): 50S ribosomal protein L23 [K02892]
  rplX (KKZ03_03050): 50S ribosomal protein L24 [K02895]
  KKZ03_03210: 50S ribosomal protein L25/general stress protein Ctc [K02897]
  rpmA (KKZ03_02005): 50S ribosomal protein L27 [K02899]
  rpmB (KKZ03_03885): 50S ribosomal protein L28 [K02902]
  rpmC (KKZ03_03065): 50S ribosomal protein L29 [K02904]
  rpmD (KKZ03_03015): 50S ribosomal protein L30 [K02907]
  rpmE (KKZ03_14880): 50S ribosomal protein L31 [K02909]
  rpmF (KKZ03_06960): 50S ribosomal protein L32 [K02911]
  rpmG (KKZ03_03880): 50S ribosomal protein L33 [K02913]
  rpmH (KKZ03_05275): 50S ribosomal protein L34 [K02914]
  rpmI (KKZ03_13230): 50S ribosomal protein L35 [K02916]
  rpmJ (KKZ03_03000): 50S ribosomal protein L36 [K02919]
  KKZ03_03600: 16S ribosomal RNA [K01977]
  rrf (KKZ03_05675): 5S ribosomal RNA [K01985]
